MapMan bin: Protein homeostasis > ubiquitin-proteasome system > membrane-associated protein degradation > inner nuclear membrane-associated protein degradation (INMAD) > substrate-to-CDC48 bridging factor (PUX3/4/5)
Species: Beta vulgaris subsp. vulgaris
Database: MapMan bin assignment (MapMan store resource 534)
Identifier: 19.2.4.5.1
Parent bin: Protein homeostasis > ubiquitin-proteasome system > membrane-associated protein degradation > inner nuclear membrane-associated protein degradation (INMAD)

Genes assigned to this bin (1):
- bv8_185480_pcaf
